Tfcp2l1
Organism: Mus musculus (translated from human by orthology)
Identifier: Q3UNW5
Protein name: Transcription factor CP2-like protein 1

Regulation collected from pathway and interaction resources:
- Cdk1 (Cyclin-dependent kinase 1) activates Tfcp2l1 [PhosphoSite, REACH, SIGNOR, Sparser; PMID 31709755]
- Phosphorylation at Thr177 by Cdk1 [PhosphoSite, REACH, SIGNOR, Sparser; PMID 31709755]
- Binding partners, no direction known: Tfcp2l1 [HINT, HPRD; PMID 15471945]